Gut microbiome atlas model msp_1251: Benzoate degradation
Organism: unclassified Oscillibacter (metagenomic species pangenome msp_1251)
4 reactions.
The model file names no subsystems; reactions are grouped by the subsystem or pathway that their identifiers have in BiGG, VMH, KEGG or MetaCyc, so a group may be only a fragment of its pathway.

1. 4-Hydroxy-4-carboxymethyl-2-oxoglutarate pyruvate-lyase (rxn00255), EC 4.1.3.17
   4-Carboxy-4-hydroxy-2-oxoadipate -> Pyruvate + Oxaloacetate  (cytosol)

2. 4-Hydroxy-4-methyl-2-oxoglutarate pyruvate-lyase (rxn00004), EC 4.1.3.17
   2 Pyruvate -> Parapyruvate  (cytosol)

3. (S)-3-Hydroxybutanoyl-CoA:NADP+ oxidoreductase (rxn01452), EC 1.1.1.157
   NADPH + H+ + Acetoacetyl-CoA -> NADP + (S)-3-Hydroxybutyryl-CoA  (cytosol)

4. 4-Carboxymuconolactone carboxy-lyase (rxn02483), EC 4.1.1.44
   H+ + 4-Carboxymuconolactone <-> CO2 + 3-oxoadipate-enol-lactone  (cytosol)